Target: ENSRNOG00000064192
Organism: Rattus norvegicus (translated from human by orthology)
Evidence: text mining, prediction, high-throughput screens or automatic expansion of pathway diagrams; not curated as such by hand
Identifier: A0A8I5Y615

Text-mined or predicted regulation:
Transcription factors without a cited paper, each regulates transcription of ENSRNOG00000064192: A0A8I5ZMQ8 [PAZAR, DoRothEA confidence D]